Folate biosynthesis in Pseudomonas litoralis 2SM5
Subsystem of EMBL GEMs Pseudomonas litoralis 2SM5, a genome-scale metabolic model of Pseudomonas litoralis 2SM5. It holds 3 reactions and 2 genes.
The model file names no subsystems; reactions are grouped by the subsystem or pathway that their identifiers have in BiGG, VMH, KEGG or MetaCyc, so a group may be only a fragment of its pathway.

1. Dihydroneopterin aldolase
   Dihydroneopterin => Glycolaldehyde + 2 Amino 4 hydroxy 6 hydroxymethyl 7 8 dihydropteridine  (cytosol)

2. Dihydropteroate synthase
   4-Aminobenzoate + 2 Amino 4 hydroxy 6 hydroxymethyl 7 8 dihydropteridine => Dihydropteroate + H2O  (cytosol)
   Genes: WP_090271498.1

3. PABB, EC 2.6.1.85
   Chorismate + Ammonium => 4-amino-4-deoxychorismate + H2O  (cytosol)
   Genes: WP_090272477.1

Genes: WP_090271498.1, WP_090272477.1